One subsystem of EMBL GEMs Suttonella ornithocola CCUG 49457, a genome-scale metabolic model of Suttonella ornithocola CCUG 49457: 87 reactions and 38 genes.
The model file names no subsystems; reactions are grouped by the subsystem or pathway that their identifiers have in BiGG, VMH, KEGG or MetaCyc, so a group may be only a fragment of its pathway.

1. 2',3'-cyclic-nucleotide phosphodiesterase (UMP) (periplasm), EC 3.1.4.16
   2',3'-Cyclic UMP + H2O => 3'-UMP + H+  (periplasm)
   Genes: WP_072576291.1

2. 3'-nucleotidase (UMP) (periplasm), EC 3.1.3.6
   3'-UMP + H2O => Phosphate + Uridine  (periplasm)
   Genes: WP_072576291.1

3. 2',3'-cyclic-nucleotide phosphodiesterase (CMP) (periplasm), EC 3.1.4.16
   2',3'-Cyclic CMP + H2O => 3'-cmp + H+  (periplasm)
   Genes: WP_072576291.1

4. 3'-nucleotidase (CMP) (periplasm), EC 3.1.3.6
   3'-cmp + H2O => Cytidine + Phosphate  (periplasm)
   Genes: WP_072576291.1

5. 2',3'-cyclic-nucleotide phosphodiesterase (AMP) (periplasm), EC 3.1.4.16
   2',3'-Cyclic AMP + H2O => 3'-AMP + H+  (periplasm)
   Genes: WP_072576291.1

6. 3'-nucleotidase (AMP) (periplasm), EC 3.1.3.6
   3'-AMP + H2O => Adenosine + Phosphate  (periplasm)
   Genes: WP_072576291.1

7. 2',3'-cyclic-nucleotide phosphodiesterase (GMP) (periplasm), EC 3.1.4.16
   2',3'-Cyclic GMP + H2O => 3'-GMP + H+  (periplasm)
   Genes: WP_072576291.1

8. 3'-nucleotidase (GMP) (periplasm), EC 3.1.3.6
   3'-GMP + H2O => Guanosine + Phosphate  (periplasm)
   Genes: WP_072576291.1

9. Adenylate kinase, EC 2.7.4.3
   AMP + ATP <=> 2 ADP  (cytosol)
   Genes: WP_072577242.1

10. Adentylate kinase (GTP), EC 2.7.4.4
   AMP + GTP <=> ADP + GDP  (cytosol)
   Genes: WP_072577242.1

11. ADPribose diphosphatase, EC 3.6.1.13
   ADPribose + H2O => AMP + 2 H+ + Alpha-D-Ribose 5-phosphate  (cytosol)
   Genes: WP_072575564.1

12. Ap4A synthetase, EC 2.7.7
   2 ATP + H+ => P1,P4-Bis(5'-adenosyl) tetraphosphate + Diphosphate  (cytosol)
   Genes: WP_072576836.1

13. Ap4A hydrolase, EC 3.6.1.41
   P1,P4-Bis(5'-adenosyl) tetraphosphate + H2O => 2 ADP + 2 H+  (cytosol)
   Genes: WP_072576841.1

14. ATP amine hydrolysis (spontaneous), EC 3.5.4.18
   ATP + H+ + H2O => ITP + Ammonium  (cytosol)
   Genes: none (spontaneous)

15. Adentylate kinase (ITP)
   AMP + ITP <=> ADP + IDP  (cytosol)
   Genes: WP_072577242.1

16. Nucleoside-triphosphatase (ITP), EC 3.6.1.5
   H2O + ITP => H+ + IDP + Phosphate  (cytosol)
   Genes: WP_072577552.1

17. Nucleoside triphosphate pyrophosphorylase (itp), EC 3.6.1.8
   H2O + ITP => H+ + IMP + Diphosphate  (cytosol)
   Genes: WP_072576280.1

18. 5'-nucleotidase (IMP), EC 3.1.3.5
   H2O + IMP => Inosine + Phosphate  (cytosol)
   Genes: WP_072575566.1

19. Purine-nucleoside phosphorylase (Inosine), EC 2.4.2.15
   Inosine + Phosphate <=> Hypoxanthine + Alpha-D-Ribose 1-phosphate  (cytosol)
   Genes: WP_072576572.1

20. Hypoxanthine phosphoribosyltransferase (Hypoxanthine), EC 2.4.2.8
   Hypoxanthine + 5-Phospho-alpha-D-ribose 1-diphosphate => IMP + Diphosphate  (cytosol)
   Genes: WP_072576829.1

21. Purine-nucleoside phosphorylase (Deoxyinosine), EC 2.4.2.4
   Deoxyinosine + Phosphate <=> 2-Deoxy-D-ribose 1-phosphate + Hypoxanthine  (cytosol)
   Genes: WP_072576572.1

22. Deoxyuridine phosphorylase, EC 2.4.2.4
   Deoxyuridine + Phosphate <=> 2-Deoxy-D-ribose 1-phosphate + Uracil  (cytosol)
   Genes: WP_072575913.1 or WP_072576572.1

23. Purine-nucleoside phosphorylase (Deoxyadenosine), EC 2.4.2.1
   Deoxyadenosine + Phosphate <=> 2-Deoxy-D-ribose 1-phosphate + Adenine  (cytosol)
   Genes: WP_072576572.1

24. Purine-nucleoside phosphorylase (Deoxyguanosine), EC 2.4.2.4
   Deoxyguanosine + Phosphate <=> 2-Deoxy-D-ribose 1-phosphate + Guanine  (cytosol)
   Genes: WP_072576572.1

25. Thymidine phosphorylase, EC 2.4.2.4
   Phosphate + Thymidine <=> 2-Deoxy-D-ribose 1-phosphate + Thymine  (cytosol)
   Genes: WP_072575913.1

26. Guanine phosphoribosyltransferase, EC 2.4.2.8
   Guanine + 5-Phospho-alpha-D-ribose 1-diphosphate => GMP + Diphosphate  (cytosol)
   Genes: WP_072576558.1 or WP_072576829.1

27. Guanylate kinase (GMP:ATP), EC 2.7.4.8
   ATP + GMP <=> ADP + GDP  (cytosol)
   Genes: WP_072577563.1

28. 5'-nucleotidase (GMP), EC 3.1.3.5
   GMP + H2O => Guanosine + Phosphate  (cytosol)
   Genes: WP_072575566.1

29. Purine-nucleoside phosphorylase (Guanosine), EC 2.4.2.15
   Guanosine + Phosphate <=> Guanine + Alpha-D-Ribose 1-phosphate  (cytosol)
   Genes: WP_072576572.1

30. Purine-nucleoside phosphorylase (Adenosine), EC 2.4.2.1
   Adenosine + Phosphate <=> Adenine + Alpha-D-Ribose 1-phosphate  (cytosol)
   Genes: WP_072576572.1

31. Adenine phosphoribosyltransferase, EC 2.4.2.8
   Adenine + 5-Phospho-alpha-D-ribose 1-diphosphate => AMP + Diphosphate  (cytosol)
   Genes: WP_072576558.1

32. Purine-nucleoside phosphorylase (Xanthosine), EC 2.4.2.1
   Phosphate + Xanthosine <=> Alpha-D-Ribose 1-phosphate + Xanthine  (cytosol)
   Genes: WP_072576572.1

33. Uracil phosphoribosyltransferase, EC 2.4.2.9
   5-Phospho-alpha-D-ribose 1-diphosphate + Uracil => Diphosphate + UMP  (cytosol)
   Genes: WP_072576494.1

34. 5'-nucleotidase (UMP), EC 3.1.3.5
   H2O + UMP => Phosphate + Uridine  (cytosol)
   Genes: WP_072575566.1

35. Uridine kinase  ATPUridine, EC 2.7.1.48
   ATP + Uridine => ADP + H+ + UMP  (cytosol)
   Genes: WP_072575969.1

36. UMP kinase, EC 2.7.4.4
   ATP + UMP <=> ADP + UDP  (cytosol)
   Genes: WP_072576206.1 or WP_072576541.1

37. Uridine kinase (GTP:Uridine), EC 2.7.1.48
   GTP + Uridine => GDP + H+ + UMP  (cytosol)
   Genes: WP_072575969.1

38. Cytosine deaminase, EC 3.5.4.1
   Cytosine + H+ + H2O => Ammonium + Uracil  (cytosol)
   Genes: WP_072575545.1

39. Cytidylate kinase (CMP), EC 2.7.4.25
   ATP + CMP <=> ADP + CDP  (cytosol)
   Genes: WP_072576541.1

40. Nucleoside-diphosphate kinase (ATP:CDP), EC 2.7.4.6
   ATP + CDP <=> ADP + CTP  (cytosol)
   Genes: WP_072576931.1

41. Nucleoside-triphosphatase (CTP), EC 3.6.1.5
   CTP + H2O => CDP + H+ + Phosphate  (cytosol)
   Genes: WP_072577552.1

42. Ribonucleoside-diphosphate reductase (CDP), EC 1.17.4.1
   CDP + Reduced thioredoxin => DCDP + H2O + Oxidized thioredoxin  (cytosol)
   Genes: WP_072577356.1 or (WP_072576159.1 and WP_072576160.1) or (WP_072576159.1 and WP_072576160.1 and WP_072577356.1)

43. Cytidylate kinase (dCMP), EC 2.7.4.25
   ATP + DCMP <=> ADP + DCDP  (cytosol)
   Genes: WP_072576541.1

44. Nucleoside-diphosphate kinase (ATP:dCDP), EC 2.7.4.6
   ATP + DCDP <=> ADP + DCTP  (cytosol)
   Genes: WP_072576931.1

45. DCTP deaminase, EC 3.5.4.13
   DCTP + H+ + H2O => DUTP + Ammonium  (cytosol)
   Genes: WP_072575799.1

46. DUTP diphosphatase, EC 3.6.1.23
   DUTP + H2O => DUMP + H+ + Diphosphate  (cytosol)
   Genes: WP_072575766.1

47. 5'-nucleotidase (dUMP), EC 3.1.3.89
   DUMP + H2O => Deoxyuridine + Phosphate  (cytosol)
   Genes: WP_072575566.1

48. Thymidylate synthase, EC 2.1.1.45
   DUMP + 5,10-Methylenetetrahydrofolate => 7,8-Dihydrofolate + DTMP  (cytosol)
   Genes: WP_072575535.1

49. DTMP kinase, EC 2.7.4.9
   ATP + DTMP <=> ADP + DTDP  (cytosol)
   Genes: WP_072577032.1

50. Nucleoside-diphosphate kinase (ATP:dTDP), EC 2.7.4.6
   ATP + DTDP <=> ADP + DTTP  (cytosol)
   Genes: WP_072576931.1

51. 5'-nucleotidase (dTMP), EC 3.1.3.89
   DTMP + H2O => Phosphate + Thymidine  (cytosol)
   Genes: WP_072575566.1

52. Thymidine kinase (ATP:thymidine), EC 2.7.1.21
   ATP + Thymidine => ADP + DTMP + H+  (cytosol)

53. Uridylate kinase (dUMP), EC 2.7.4.9
   ATP + DUMP <=> ADP + DUDP  (cytosol)
   Genes: WP_072576206.1 or WP_072577032.1

54. Nucleoside-diphosphate kinase (ATP:dUDP), EC 2.7.4.6
   ATP + DUDP <=> ADP + DUTP  (cytosol)
   Genes: WP_072576931.1

55. Deoxyadenylate kinase, EC 2.7.4.3
   ATP + DAMP <=> ADP + DADP  (cytosol)
   Genes: WP_072576070.1 or WP_072577242.1

56. Nucleoside-diphosphate kinase (ATP:dADP), EC 2.7.4.6
   ATP + DADP <=> ADP + DATP  (cytosol)
   Genes: WP_072576931.1

57. DATP amine hydrolysis (spontaneous)
   DATP + H+ + H2O => DITP + Ammonium  (cytosol)
   Genes: none (spontaneous)

58. Nucleoside triphosphate pyrophosphorylase (ditp), EC 3.6.1.66
   DITP + H2O => DIMP + H+ + Diphosphate  (cytosol)
   Genes: WP_072576280.1

59. 5'-nucleotidase (dIMP)
   DIMP + H2O => Deoxyinosine + Phosphate  (cytosol)
   Genes: WP_072575566.1

60. Diguanylate cyclase
   2 GTP => 2 Diphosphate + Cyclic diguanosine monophosphate  (cytosol)
   Genes: WP_072575421.1 or WP_072575980.1 or WP_072576003.1 or WP_072576951.1 or WP_084601544.1 or WP_084601728.1

61. GTP amine hydrolysis (spontaneous)
   GTP + H+ + H2O => Ammonium + XTP  (cytosol)
   Genes: none (spontaneous)

62. Nucleoside triphosphate pyrophosphorylase (xtp), EC 3.6.1.66
   H2O + XTP => H+ + Diphosphate + Xanthosine 5'-phosphate  (cytosol)
   Genes: WP_072576280.1

63. 5'-nucleotidase (XMP), EC 3.1.3.5
   H2O + Xanthosine 5'-phosphate => Phosphate + Xanthosine  (cytosol)
   Genes: WP_072575566.1

64. Linear diguanylate phosphodiesterase
   H2O + 5-Phosphoguanylyl(3->5)guanosine => 2 GMP + H+  (cytosol)

65. Nucleoside-diphosphate kinase (ATP:GDP), EC 2.7.4.6
   ATP + GDP <=> ADP + GTP  (cytosol)
   Genes: WP_072576931.1

66. Nucleoside-diphosphate kinase (ATP:UDP), EC 2.7.4.6
   ATP + UDP <=> ADP + UTP  (cytosol)
   Genes: WP_072576931.1

67. Nicotinate-nucleotide adenylyltransferase, EC 2.7.7.18
   ATP + H+ + Nicotinate D-ribonucleotide <=> Deamino-NAD+ + Diphosphate  (cytosol)
   Genes: WP_072576874.1

68. 5'-nucleotidase (UMP), EC 3.1.3.5
   H2O + UMP => Phosphate + Uridine  (periplasm)
   Genes: WP_072576446.1

69. 5'-nucleotidase (dCMP), EC 3.1.3.89
   DCMP + H2O => Deoxycytidine + Phosphate  (cytosol)
   Genes: WP_072575566.1

70. Deoxycytidine deaminase, EC 3.5.4.5
   Deoxycytidine + H+ + H2O => Deoxyuridine + Ammonium  (cytosol)
   Genes: WP_072577430.1

71. 5'-nucleotidase (CMP), EC 3.1.3.91
   CMP + H2O => Cytidine + Phosphate  (cytosol)
   Genes: WP_072575566.1

72. Cytidine deaminase, EC 3.5.4.5
   Cytidine + H+ + H2O => Ammonium + Uridine  (cytosol)
   Genes: WP_072577430.1

73. ATP:cytidine 5'-phosphotransferase, EC 2.7.1.48
   ATP + Cytidine => ADP + CMP + H+  (cytosol)
   Genes: WP_072575969.1

74. Cytidine kinase (GTP), EC 2.7.1.48
   Cytidine + GTP => CMP + GDP + H+  (cytosol)
   Genes: WP_072575969.1

75. 5'-nucleotidase (dAMP), EC 3.1.3.89
   DAMP + H2O => Deoxyadenosine + Phosphate  (cytosol)
   Genes: WP_072575566.1

76. 5'-nucleotidase (AMP), EC 3.1.3.5
   AMP + H2O => Adenosine + Phosphate  (cytosol)
   Genes: WP_072575566.1

77. Adenosine kinase, EC 2.7.1.74
   Adenosine + ATP => ADP + AMP + H+  (cytosol)
   Genes: WP_072577242.1

78. Nucleoside-triphosphatase (GTP), EC 3.6.5.6
   GTP + H2O => GDP + H+ + Phosphate  (cytosol)
   Genes: WP_072577552.1

79. Nucleoside triphosphate pyrophosphorylase (gtp), EC 3.6.1.8
   GTP + H2O => GMP + H+ + Diphosphate  (cytosol)
   Genes: WP_072575677.1

80. Ribonucleoside-diphosphate reductase (ADP), EC 1.17.4.1
   ADP + Reduced thioredoxin => DADP + H2O + Oxidized thioredoxin  (cytosol)
   Genes: WP_072577356.1 or (WP_072576159.1 and WP_072576160.1) or (WP_072576159.1 and WP_072576160.1 and WP_072577356.1)

81. Ribonucleoside-diphosphate reductase (GDP), EC 1.17.4.1
   GDP + Reduced thioredoxin => DGDP + H2O + Oxidized thioredoxin  (cytosol)
   Genes: WP_072577356.1 or (WP_072576159.1 and WP_072576160.1) or (WP_072576159.1 and WP_072576160.1 and WP_072577356.1)

82. Deoxyguanylate kinase (dGMP:ATP), EC 2.7.4.8
   ATP + DGMP <=> ADP + DGDP  (cytosol)
   Genes: WP_072577563.1

83. Nucleoside-diphosphate kinase (ATP:dGDP), EC 2.7.4.6
   ATP + DGDP <=> ADP + DGTP  (cytosol)
   Genes: WP_072576931.1

84. Nucleoside triphosphate pyrophosphorylase (dgtp), EC 3.6.1.19
   DGTP + H2O => DGMP + H+ + Diphosphate  (cytosol)
   Genes: WP_072575677.1

85. 5'-nucleotidase (dGMP), EC 3.1.3.89
   DGMP + H2O => Deoxyguanosine + Phosphate  (cytosol)
   Genes: WP_072575566.1

86. Nucleoside triphosphate tripolyhydrolase, EC 3.1.5.1
   DGTP + H2O => Deoxyguanosine + Inorganic triphosphate  (cytosol)
   Genes: WP_072576985.1

87. Ribonucleoside-diphosphate reductase (UDP), EC 1.17.4.1
   Reduced thioredoxin + UDP => DUDP + H2O + Oxidized thioredoxin  (cytosol)
   Genes: WP_072577356.1 or (WP_072576159.1 and WP_072576160.1) or (WP_072576159.1 and WP_072576160.1 and WP_072577356.1)

Genes: WP_072576291.1, WP_072577242.1, WP_072575564.1, WP_072576558.1, WP_072576841.1, WP_072576836.1, WP_072575545.1, WP_072577430.1, WP_072575969.1, WP_072576541.1, WP_072576070.1, WP_072575799.1, WP_072577563.1, WP_072575421.1, WP_072575980.1, WP_072576003.1, WP_072576951.1, WP_084601544.1, WP_084601728.1, WP_072577032.1, WP_072575913.1, WP_072576572.1, WP_072575766.1, WP_072576829.1, WP_072576931.1, WP_072576874.1, WP_072575566.1, WP_072576446.1, WP_072577552.1, WP_072575677.1, WP_072576280.1, WP_072576985.1, WP_072577356.1, WP_072576159.1, WP_072576160.1, WP_072575535.1, WP_072576206.1, WP_072576494.1

Subsystem: Nucleotide Salvage Pathway